# Armillaria tabescens CCBAS 213 v1.0 (Armtab1)

Carbohydrate-active enzymes of this genome, by CAZy family (JGI protein ids).
Taxonomy ID: 47431
Lineage: cellular organisms; Eukaryota; Opisthokonta; Fungi; Dikarya; Basidiomycota; Agaricomycotina; Agaricomycetes; Agaricomycetidae; Agaricales; Marasmiineae; Physalacriaceae; Armillaria
PMID: 37550506
Glycoside Hydrolases (GH) in 325 proteins; GlycosylTransferases (GT) in 79 proteins; Polysaccharide Lyases (PL) in 36 proteins; Carbohydrate Esterases (CE) in 43 proteins; Auxiliary Activitys (AA) in 164 proteins; Carbohydrate-Binding Modules (CBM) in 64 proteins

GH1 (16): 1752148; 1724139; 1631481; 1278074; 1646182; 1267539; 1560936; 1703294; 1750170; 717363; 1274268; 1592608; 1623473; 1703252; 1703274; 1067563
GH2 (2): 1686953; 1573126
GH3 (14): 1617074; 1270370; 1704106; 1523074; 1526945; 1664692; 1128765; 1618002; 1620598; 1484309; 1623561; 1580674; 1753471; 1749630
GH5 (17): 1272785; 617707; 1620721; 1307329; 1618896; 55999; 1537373; 938230; 1721044; 1496629; 1680500; 1276014; 1617100; 1266216; 1719990; 1621108; 1569231
GH6 (1): 1101026
GH7 (3): 1260467; 1326354; 1617149
GH9 (1): 1504422
GH10 (4): 1616266; 1623219; 1680820; 1258756
GH12 (4): 1574924; 585970; 1307826; 1008905
GH13 (10): 1517206; 844961; 1313259; 1013244; 1123712; 1615455; 1577780; 1660673; 1558749; 1566837
GH13+CBM20 (1): 1630879
GH13+GH133 (1): 470836
GH13+GT5 (1): 1537561
GH15 (1): 1641493
GH15+CBM20 (4): 1263876; 1263433; 1033144; 1538125
GH16 (44): 854207; 1528269; 1575821; 1617200; 1638469; 1635746; 1279978; 1643423; 1274478; 569709; 470233; 21211; 1178957; 999535; 1528293; 1626809; 1506771; 1637314; 1271339; 1512197; 1210652; 1618566; 1263686; 1265333; 1276921; 1309429; 1518668; 1638947; 1562190; 1623252; 1274017; 328368; 1279451; 1279844; 1271368; 1636043; 1484233; 238071; 243784; 1571484; 1502102; 1531689; 1687615; 1635955
GH17 (8): 1504353; 1620630; 1495442; 1275499; 1281762; 1647186; 170644; 1558476
GH18 (12): 1503146; 1644179; 662760; 1266171; 1635424; 1618510; 1049861; 535006; 1621297; 1646925; 1640319; 1636089
GH18+CBM5 (2): 1662527; 1634353
GH18+CBM5+CBM5 (1): 1637435
GH20 (3): 1589022; 1518154; 1306817
GH23 (1): 1267065
GH25 (1): 1557035
GH27 (7): 1619396; 1627331; 1617068; 1762604; 1616510; 1617572; 1765936
GH27+CBMnc (1): 1637790
GH28 (21): 14259; 1698298; 1645575; 1758683; 1314447; 1273603; 572651; 1504854; 1152461; 1729957; 1698346; 1626227; 1508996; 1645576; 1572720; 680144; 14331; 1482050; 28278; 1592953; 1700736
GH29 (4): 1678880; 1711189; 1711202; 1485175
GH30 (4): 1152125; 1272957; 342310; 790849
GH31 (6): 592238; 1563767; 1620796; 1511597; 1269097; 1728316
GH35 (7): 1682452; 1630863; 1309049; 655798; 1758832; 1621044; 1634766
GH37 (2): 1472811; 1672906
GH38 (1): 1542990
GH43 (12): 78638; 1648325; 1059658; 1680322; 1617330; 353714; 664755; 438398; 1653116; 1622055; 1517757; 765963
GH43+CBM35 (1): 1710741
GH43+CBM91 (1): 1337123
GH45 (3): 188448; 1006793; 672599
GH47 (12): 1639343; 1649481; 1649784; 1507651; 1260938; 1763820; 1507459; 1548072; 1766803; 1616939; 1621095; 1507612
GH51 (4): 1510417; 1728912; 627601; 1273486
GH53 (3): 179998; 1269907; 1070356
GH55 (4): 1542813; 361313; 1479775; 1542800
GH63 (1): 1641698
GH71 (7): 1269315; 1619447; 1308881; 1636259; 1263358; 1266134; 1263599
GH72+CBM43 (1): 1327462
GH74 (2): 1637520; 1719460
GH75 (1): 1720788
GH76 (3): 227892; 1619921; 1272553
GH78 (6): 1530129; 1646238; 606763; 1766483; 724737; 1704072
GH79 (11): 1541339; 1481237; 1497751; 1527659; 1473492; 1274006; 1556615; 1310259; 1622633; 1570610; 1747891
GH85 (1): 1621238
GH88 (2): 1620713; 363204
GH92 (4): 1581228; 1272264; 1574950; 571904
GH93 (1): 226970
GH95 (2): 1236490; 1574802
GH105 (3): 1008718; 1008665; 1325449
GH115 (2): 1622626; 1717306
GH125 (1): 1501996
GH128 (5): 1040441; 1510434; 1619121; 1299256; 9244
GH131 (1): 1637568
GH131+CBM1 (1): 1039583
GH135 (1): 1622614
GH152 (5): 474254; 1621046; 1196944; 22007; 1618995
GH154 (1): 1269027
GH195 (1): 893381
GHnc (10): 1717390; 1648351; 1640180; 1551092; 1550586; 1631336; 1553674; 1273721; 1502635; 1268294
GT1 (7): 367784; 1536772; 1718807; 1267478; 1642951; 1483381; 1328513
GT2 (12): 211639; 1531837; 987669; 1619050; 1535054; 1622862; 1514700; 1505473; 1562399; 1267052; 1260200; 1563191
GT3 (1): 1647793
GT4 (5): 1269040; 1622149; 1627612; 700791; 1306825
GT8 (6): 1619521; 1188045; 1501332; 970153; 1265960; 944651
GT15 (7): 287273; 1514393; 287450; 1278755; 1620457; 1269532; 1269215
GT17 (1): 1529961
GT20 (3): 1476141; 1646240; 1541347
GT21 (1): 1617793
GT22 (3): 1495068; 1514891; 1638746
GT24 (1): 1678688
GT31 (1): 1617829
GT32 (3): 904258; 1685949; 1222720
GT33 (1): 1570725
GT35 (1): 1277194
GT39 (3): 1476230; 664483; 1552929
GT48 (2): 285111; 21944
GT49 (1): 1619454
GT50 (1): 291561
GT57 (2): 675437; 1503849
GT58 (1): 1332965
GT59 (1): 1513319
GT66 (2): 1769643; 1553355
GT69 (3): 1271878; 218529; 1619106
GT76 (1): 1640874
GT90 (3): 1267833; 1622130; 1620801
GTnc (5): 892284; 1480240; 1521290; 1639711; 1477172
PL1 (6): 1479076; 1552850; 1692313; 1629990; 1659196; 1646998
PL3 (9): 1524625; 1273936; 1745852; 1644944; 1188817; 1647764; 185759; 594597; 1662825
PL4 (4): 1651507; 1623273; 1648309; 1054202
PL8 (5): 1637297; 1637300; 941284; 1718442; 1637301
PL14 (5): 1275997; 1530308; 1336510; 664947; 1699631
PL26 (1): 1002693
PL35 (3): 1039797; 1670729; 1759735
PL38 (2): 1641152; 1514294
PL42 (1): 1631690
CE4 (13): 1526179; 1538860; 5915; 1633913; 1251198; 1480882; 1258313; 772107; 1708599; 36716; 34781; 460816; 668669
CE8 (8): 1553893; 1728523; 1706035; 513922; 1074720; 1560339; 1646563; 1337605
CE9 (1): 1635583
CE12 (5): 1472840; 968160; 1020850; 1634071; 967882
CE15 (3): 1029196; 709855; 1649327
CE16 (8): 1714429; 1262119; 970027; 1671987; 1714401; 1625040; 1714419; 1298880
CEnc (4): 1629173; 1266339; 1621151; 1618320
AA1 (29): 1273142; 29479; 1616564; 558423; 210291; 1624197; 1695740; 1636227; 1770488; 1311104; 1522929; 1695743; 1265524; 1636098; 1564847; 1009817; 1646227; 1306341; 381899; 544191; 1274457; 928433; 26652; 1273136; 1268386; 1625835; 1730861; 1279244; 616532
AA2 (8): 1642145; 1652400; 1728150; 1177061; 1644031; 306438; 1728142; 1198542
AA3 (81): 1483318; 1152216; 620788; 1711031; 1304343; 1472302; 44892; 216033; 1639153; 1076072; 1710780; 1622563; 1629336; 1257712; 1644124; 1274731; 1532100; 1766773; 219428; 926; 1272451; 1338298; 1682400; 1620389; 1483316; 1671190; 1629330; 1745755; 1270494; 1746763; 1532376; 1476979; 1281131; 1750805; 1746755; 1636797; 1643176; 1343089; 1474181; 1623805; 1533022; 345939; 1486862; 1641107; 1639419; 1532675; 1706059; 1532726; 1586869; 1480368; 1687599; 57385; 1271663; 15285; 1731023; 1532388; 1582948; 62672; 1629223; 1270763; 1635205; 1258496; 615984; 1641104; 1532611; 221173; 1636850; 1648214; 1163954; 1565976; 692958; 1696578; 616932; 1532325; 752914; 1623209; 1279740; 1761523; 1620414; 1267807; 1483047
AA3+AA3 (1): 1641064
AA5 (9): 1272637; 1276802; 751280; 1314164; 1309782; 1716618; 1644155; 787296; 1520266
AA6 (1): 227241
AA7 (4): 1266090; 125612; 1712324; 138400
AA8+AA3 (1): 1622757
AA8+AA3+CBM104 (1): 630390
AA8+CBM104 (1): 1636565
AA9 (18): 1048558; 1655161; 1641220; 1561380; 1258396; 1006654; 1561377; 382630; 1309032; 1312065; 1561459; 1330405; 1541129; 341264; 1699964; 1621202; 1704268; 1006656
AA9+CBM1 (1): 1618352
AA9+CBM104 (1): 1481341
AA14 (4): 495744; 93525; 1272750; 1324145
AA16 (2): 1633920; 1568755
CBM1 (1): 5662
CBM1+CE1 (1): 633305
CBM1+GH10 (1): 1306347
CBM1+GH3 (1): 1627135
CBM1+GH5 (2): 1638730; 1530493
CBM1+GH6 (1): 1100890
CBM12 (2): 1736074; 1693054
CBM13 (3): 1279487; 1474309; 1472533
CBM19 (1): 778015
CBM21 (5): 1236781; 1745211; 1509232; 1100674; 588906
CBM48 (1): 1473788
CBM48+GH13 (1): 1527535
CBM50 (10): 1509612; 1272694; 1516214; 1481132; 1638234; 1760613; 1517660; 1760438; 1657695; 1638165
CBM50+CBM50 (5): 1621987; 1272111; 1644464; 556418; 1481134
CBM67 (1): 1673726
CBM67+CBM67 (10): 253297; 1641478; 1535231; 1303594; 1641489; 1700862; 1763087; 1673214; 254962; 1478637
CBMnc (1): 1528930